# Protein translocation > endoplasmic reticulum > GET post-translational insertion system

Organism: Panicum hallii
Source: MapMan bin assignment (PLAZA 5.0)

Protein translocation > endoplasmic reticulum > GET post-translational insertion system > component GET3 (1):
- Pahal.2G336500

Protein translocation > endoplasmic reticulum > GET post-translational insertion system > component GET1 (2):
Pahal.4G292800, Pahal.2G357500

Protein translocation > endoplasmic reticulum > GET post-translational insertion system > GET4-GET5 scaffold subcomplex (2):
- Pahal.5G484700
- Pahal.7G348500

Identifier: 23.3.2
Parent bin: Protein translocation > endoplasmic reticulum
Child terms with annotated genes: Protein translocation > endoplasmic reticulum > GET post-translational insertion system > component GET3 (1); Protein translocation > endoplasmic reticulum > GET post-translational insertion system > component GET1 (2); Protein translocation > endoplasmic reticulum > GET post-translational insertion system > GET4-GET5 scaffold subcomplex (2)
